A KEGG organism pathway
Organism: Methanococcoides methylutens (Prokaryotes > Archaea > Methanobacteriota > Methanococcoides)
Derived from the reference map by orthology, which does not show that the pathway is active here.

## Reactions
  UDP-glucose <=> UDP-glucuronate. UDP-glucose + H2O + 2 NAD+ <=> UDP-glucuronate + 2 NADH + 2 H+ (R00286, EC 1.1.1.22). Catalysed by UDPglucose 6-dehydrogenase: MCMEM_0046.
  D-Glucose 1-phosphate => UDP-glucose. UTP + D-Glucose 1-phosphate <=> Diphosphate + UDP-glucose (R00289, EC 2.7.7.9). Catalysed by UTP--glucose-1-phosphate uridylyltransferase: MCMEM_2090.
  D-Ribulose 1-phosphate <=> Glycerone phosphate + Glycolaldehyde (R12696, EC 4.1.2.17). Catalysed by L-fuculose-phosphate aldolase: MCMEM_0386.

The pathway described above: Pentose and glucuronate interconversions - Methanococcoides methylutens
KEGG pathway mmet00040
Class: Metabolism > Carbohydrate metabolism
